Organism: Thermochromatium tepidum ATCC 43061. Proteins placed by automatic annotation (unreviewed entries).

Member: D-alanine--D-alanine ligase (EC 6.3.2.4). Genes: ddl (E6P07_01985, A0A6I6E5V2)
  2 D-alanine + ATP = D-alanyl-D-alanine + ADP + phosphate + H(+) [RHEA:11224]
Member: UDP-N-acetylmuramate dehydrogenase (EC 1.3.1.98). Genes: murB (E6P07_01980, A0A6I6EER9)
  UDP-N-acetyl-alpha-D-muramate + NADP(+) = UDP-N-acetyl-3-O-(1-carboxyvinyl)-alpha-D-glucosamine + NADPH + H(+) [RHEA:12248]
Member: glutamate racemase (EC 5.1.1.3). Genes: murI (E6P07_08480, A0A6I6EFM9)
  L-glutamate = D-glutamate [RHEA:12813]
Member: UDP-N-acetylmuramoyl-L-alanine--D-glutamate ligase (EC 6.3.2.9). Genes: murD (E6P07_01960, A0A6I6E5B1)
  UDP-N-acetyl-alpha-D-muramoyl-L-alanine + D-glutamate + ATP = UDP-N-acetyl-alpha-D-muramoyl-L-alanyl-D-glutamate + ADP + phosphate + H(+) [RHEA:16429]
Member: UDP-N-acetylglucosamine 1-carboxyvinyltransferase (EC 2.5.1.7). Genes: murA (E6P07_10670, A0A6I6E0K2)
  phosphoenolpyruvate + UDP-N-acetyl-alpha-D-glucosamine = UDP-N-acetyl-3-O-(1-carboxyvinyl)-alpha-D-glucosamine + phosphate [RHEA:18681]
Member: UDP-N-acetylmuramate--L-alanine ligase (EC 6.3.2.8). Genes: murC (E6P07_01975, A0A6I6E939)
  UDP-N-acetyl-alpha-D-muramate + L-alanine + ATP = UDP-N-acetyl-alpha-D-muramoyl-L-alanine + ADP + phosphate + H(+) [RHEA:23372]
Member: peptidoglycan glycosyltransferase (EC 2.4.99.28). Genes: ftsW (E6P07_01965, A0A6I6DWJ7), pbpC (E6P07_01045, A0A6I6E206), mtgA (E6P07_04725, A0A6I6E4R3), mrcB (E6P07_06915, A0A6I6E863), E6P07_00960 (A0A6I6E9T3), rodA (E6P07_10795, A0A6I6EEK5)
  [GlcNAc-(1->4)-Mur2Ac(oyl-L-Ala-gamma-D-Glu-L-Lys-D-Ala-D-Ala)](n)-di-trans,octa-cis-undecaprenyl diphosphate + beta-D-GlcNAc-(1->4)-Mur2Ac(oyl-L-Ala-gamma-D-Glu-L-Lys-D-Ala-D-Ala)-di-trans,octa-cis-undecaprenyl diphosphate = [GlcNAc-(1->4)-Mur2Ac(oyl-L-Ala-gamma-D-Glu-L-Lys-D-Ala-D-Ala)](n+1)-di-trans,octa-cis-undecaprenyl diphosphate + di-trans,octa-cis-undecaprenyl diphosphate + H(+) [RHEA:23708]
Member: UDP-N-acetylmuramoyl-tripeptide--D-alanyl-D-alanine ligase (EC 6.3.2.10). Genes: murF (E6P07_01950, A0A6I6DWG7)
  D-alanyl-D-alanine + UDP-N-acetyl-alpha-D-muramoyl-L-alanyl-gamma-D-glutamyl-meso-2,6-diaminopimelate + ATP = UDP-N-acetyl-alpha-D-muramoyl-L-alanyl-gamma-D-glutamyl-meso-2,6-diaminopimeloyl-D-alanyl-D-alanine + ADP + phosphate + H(+) [RHEA:28374]
Member: phospho-N-acetylmuramoyl-pentapeptide-transferase (EC 2.7.8.13). Genes: mraY (E6P07_01955, A0A6I6E2D1)
  UDP-N-acetyl-alpha-D-muramoyl-L-alanyl-gamma-D-glutamyl-meso-2,6-diaminopimeloyl-D-alanyl-D-alanine + di-trans,octa-cis-undecaprenyl phosphate = di-trans,octa-cis-undecaprenyl diphospho-N-acetyl-alpha-D-muramoyl-L-alanyl-D-glutamyl-meso-2,6-diaminopimeloyl-D-alanyl-D-alanine + UMP [RHEA:28386]
Member: undecaprenyldiphospho-muramoylpentapeptide beta-N-acetylglucosaminyltransferase (EC 2.4.1.227). Genes: murG (E6P07_01970, A0A6I6DYM3)
  di-trans,octa-cis-undecaprenyl diphospho-N-acetyl-alpha-D-muramoyl-L-alanyl-D-glutamyl-meso-2,6-diaminopimeloyl-D-alanyl-D-alanine + UDP-N-acetyl-alpha-D-glucosamine = di-trans,octa-cis-undecaprenyl diphospho-[N-acetyl-alpha-D-glucosaminyl-(1->4)]-N-acetyl-alpha-D-muramoyl-L-alanyl-D-glutamyl-meso-2,6-diaminopimeloyl-D-alanyl-D-alanine + UDP + H(+) [RHEA:31227]
Other members. Genes: E6P07_10805 (A0A6I6E0B9), murJ (E6P07_11700, A0A6I6E0Y4), E6P07_05425 (A0A6I6E3Z5), E6P07_04665 (A0A6I6E7U3), mrdA (E6P07_10790, A0A6I6EA03), ftsI (E6P07_01945, A0A6I6ECG3), E6P07_08950 (A0A6I6EFG4), E6P07_09925 (A0A6I6EJH6)

Pathway: peptidoglycan biosynthesis (cell wall biogenesis) in Thermochromatium tepidum ATCC 43061.
